A KEGG organism pathway
Organism: Cereibacter azotoformans (Prokaryotes > Bacteria > Alphaproteobacteria > Cereibacter)
The steps and any description are KEGG's general ones. This genome's genes are matched to them by orthology.

Reaction sequence 1
Step 1: D-Glucose 1-phosphate => dTDP-glucose. dTTP + D-Glucose 1-phosphate <=> Diphosphate + dTDP-glucose (R02328, EC 2.7.7.24). Catalysed by glucose-1-phosphate thymidylyltransferase: rfbA (LV780_19960).
Step 2: dTDP-glucose => dTDP-4-oxo-6-deoxy-D-glucose. dTDP-glucose <=> dTDP-4-oxo-6-deoxy-D-glucose + H2O (R06513, EC 4.2.1.46). Catalysed by dTDP-glucose 4,6-dehydratase: rfbB (LV780_19945).
Step 3: dTDP-4-oxo-6-deoxy-D-glucose <=> dTDP-4-dehydro-beta-L-rhamnose (R06514, EC 5.1.3.13). Catalysed by dTDP-4-dehydrorhamnose 3,5-epimerase: rfbC (LV780_09795), rfbC (LV780_19940).
Step 4: dTDP-4-dehydro-beta-L-rhamnose => dTDP-L-rhamnose. dTDP-L-rhamnose + NADP+ <=> dTDP-4-dehydro-beta-L-rhamnose + NADPH + H+ (R02777, EC 1.1.1.133). Catalysed by dTDP-4-dehydrorhamnose reductase: rfbD (LV780_19955).

Further reactions
dTDP-6-deoxy-beta-L-talose <=> dTDP-L-rhamnose (R10279, EC 5.1.3.25). Catalysed by dTDP-L-rhamnose 4-epimerase: LV780_11090.

The pathway described above: Polyketide sugar unit biosynthesis - Cereibacter azotoformans
KEGG pathway cazt00523
Class: Metabolism > Metabolism of terpenoids and polyketides

Modules complete in this genome
dTDP-L-Rha biosynthesis, Glc-1P => dTDP-L-Rha (M00793)
